Glutathione metabolism - Geobacillus thermodenitrificans
KEGG pathway gtn00480
Organism: Geobacillus thermodenitrificans (Prokaryotes > Bacteria > Bacilli > Geobacillus)
Derived from the reference map by orthology, which does not show that the pathway is active here.
Class: Metabolism > Metabolism of other amino acids

Reactions:
5-Oxoproline => L-Glutamate. ATP + 5-Oxoproline + 2 H2O <=> ADP + Orthophosphate + L-Glutamate (R00251, EC 3.5.2.9). Catalysed by 5-oxoprolinase (ATP-hydrolysing) subunit A: GTNG_1353.
Glutathione => Glutathione disulfide. Hydrogen peroxide + 2 Glutathione <=> Glutathione disulfide + 2 H2O (R00274, EC 1.11.1.9). Catalysed by glutathione peroxidase: GTNG_1678, GTNG_2996.
Glutathione => Cys-Gly + L-Glutamate. Glutathione + H2O <=> Cys-Gly + L-Glutamate (R00494, EC 3.4.19.13). Catalysed by gamma-glutamyltranspeptidase / glutathione hydrolase: GTNG_3280.
Cys-Gly => Glycine + L-Cysteine. Cys-Gly + H2O <=> L-Cysteine + Glycine (R00899, EC 3.4.11.1). Catalysed by leucyl aminopeptidase: GTNG_2899.
Glutathione + L-Amino acid => (5-L-Glutamyl)-L-amino acid + Cys-Gly. Glutathione + L-Amino acid <=> Cys-Gly + (5-L-Glutamyl)-L-amino acid (R01262, EC 2.3.2.2). Catalysed by gamma-glutamyltranspeptidase / glutathione hydrolase: GTNG_3280.
RX + Glutathione => R-S-Glutathione. RX + Glutathione <=> Halide + R-S-Glutathione (R03522, EC 2.5.1.18). Catalysed by glutathione S-transferase: GTNG_3497.
R-S-Glutathione => R-S-Cysteinylglycine + L-Glutamate. R-S-Glutathione + H2O <=> R-S-Cysteinylglycine + L-Glutamate (R03916, EC 2.3.2.2). Catalysed by gamma-glutamyltranspeptidase / glutathione hydrolase: GTNG_3280.
R-S-Cysteinylglycine => S-Substituted L-cysteine + Glycine. R-S-Cysteinylglycine + H2O <=> S-Substituted L-cysteine + Glycine (R04951, EC 3.4.11.1). Catalysed by leucyl aminopeptidase: GTNG_2899.
NADP+ => NADPH. Isocitrate + NADP+ <=> 2-Oxoglutarate + CO2 + NADPH + H+ (R00267, EC 1.1.1.42). Catalysed by isocitrate dehydrogenase: GTNG_2659.
NADP+ => NADPH. 6-Phospho-D-gluconate + NADP+ <=> D-Ribulose 5-phosphate + CO2 + NADPH + H+ (R01528, EC 1.1.1.44). Catalysed by 6-phosphogluconate dehydrogenase: gntZ (GTNG_2289).
NADP+ => NADPH. beta-D-Glucose 6-phosphate + NADP+ <=> D-Glucono-1,5-lactone 6-phosphate + NADPH + H+ (R02736, EC 1.1.1.363, 1.1.1.49). Catalysed by glucose-6-phosphate 1-dehydrogenase: zwf (GTNG_2264).
Putrescine => Spermidine. S-Adenosylmethioninamine + Putrescine <=> 5'-Methylthioadenosine + Spermidine (R01920, EC 2.5.1.16). Catalysed by spermidine synthase: GTNG_1637, GTNG_3350.
Cadaverine => Aminopropylcadaverine. S-Adenosylmethioninamine + Cadaverine <=> 5'-Methylthioadenosine + Aminopropylcadaverine (R08359, EC 2.5.1.16). Catalysed by spermidine synthase: GTNG_1637, GTNG_3350.

Compounds on the reference map, across all species:
NADPH; NADP+; Acetyl-CoA; L-Glutamate; Glycine; Glutathione; Ascorbate; L-Ornithine; L-Cysteine; Glutathione disulfide; Putrescine; L-Amino acid; Spermidine; gamma-L-Glutamyl-L-cysteine; Spermine; RX; Cys-Gly; Cadaverine; 5-Oxoproline; Trypanothione; R-S-Glutathione; Trypanothione disulfide; Bis-gamma-glutamylcystine; (5-L-Glutamyl)-L-amino acid; Dehydroascorbate; S-Substituted L-cysteine; S-Substituted N-acetyl-L-cysteine; R-S-Cysteinylglycine; Glutathionylspermidine; Glutathionylspermine; Bis(glutathionyl)spermine; Bis(glutathionyl)spermine disulfide; Aminopropylcadaverine; Glutathionylaminopropylcadaverine; Homotrypanothione; Homotrypanothione disulfide; Tryparedoxin; Tryparedoxin disulfide

Related pathways:
Arginine biosynthesis; Alanine, aspartate and glutamate metabolism; Cysteine and methionine metabolism; Taurine and hypotaurine metabolism; Cyanoamino acid metabolism
